Organism: Davidia involucrata
Source: MapMan bin assignment (PLAZA 5.0)

Genes assigned to this bin (1):
- Dinv15310

MapMan bin: Protein modification > phosphorylation > TKL protein kinase superfamily > URK kinase families > protein kinase (URK-2)
Identifier: 18.4.1.29.2
Parent bin: Protein modification > phosphorylation > TKL protein kinase superfamily > URK kinase families
